Lipoic acid metabolism - Alkalilimnicola ehrlichii
KEGG pathway aeh00785
Organism: Alkalilimnicola ehrlichii (Prokaryotes > Bacteria > other Gammaproteobacteria > Alkalilimnicola)
Projected from a reference pathway through KEGG orthologs, so not all of it need apply to this organism.
Class: Metabolism > Metabolism of cofactors and vitamins

Pyruvate oxidation, pyruvate => acetyl-CoA (module M00307, complete in this genome):
1. Pyruvate + Thiamin diphosphate => 2-(alpha-Hydroxyethyl)thiamine diphosphate. Pyruvate + Thiamin diphosphate <=> 2-(alpha-Hydroxyethyl)thiamine diphosphate + CO2 (R00014, EC 1.2.4.1). Catalysed by pyruvate dehydrogenase E1 component: Mlg_0269.
2. 2-(alpha-Hydroxyethyl)thiamine diphosphate + Enzyme N6-(lipoyl)lysine <=> [Dihydrolipoyllysine-residue acetyltransferase] S-acetyldihydrolipoyllysine + Thiamin diphosphate (R03270, EC 1.2.4.1). Catalysed by pyruvate dehydrogenase E1 component: Mlg_0269.
3. [Dihydrolipoyllysine-residue acetyltransferase] S-acetyldihydrolipoyllysine => Acetyl-CoA + Enzyme N6-(dihydrolipoyl)lysine. Acetyl-CoA + Enzyme N6-(dihydrolipoyl)lysine <=> CoA + [Dihydrolipoyllysine-residue acetyltransferase] S-acetyldihydrolipoyllysine (R02569, EC 2.3.1.12). Catalysed by pyruvate dehydrogenase E2 component (dihydrolipoyllysine-residue acetyltransferase): Mlg_0270, Mlg_2595.
Alternative to steps 1-3: Pyruvate => Acetyl-CoA. Pyruvate + CoA + NAD+ <=> Acetyl-CoA + CO2 + NADH + H+ (R00209, EC 1.2.1.104). Catalysed by pyruvate dehydrogenase E1 component: Mlg_0269; dihydrolipoyl dehydrogenase: Mlg_0271, Mlg_2607, Mlg_1181; pyruvate dehydrogenase E2 component (dihydrolipoyllysine-residue acetyltransferase): Mlg_0270, Mlg_2595.
4. Enzyme N6-(dihydrolipoyl)lysine <=> Enzyme N6-(lipoyl)lysine. Enzyme N6-(dihydrolipoyl)lysine + NAD+ <=> Enzyme N6-(lipoyl)lysine + NADH + H+ (R07618, EC 1.8.1.4). Catalysed by dihydrolipoyl dehydrogenase: Mlg_0271, Mlg_2607, Mlg_1181.

Lipoic acid biosynthesis, plants and bacteria, octanoyl-ACP => dihydrolipoyl-E2/H (module M00881, complete in this genome):
1. Octanoyl-[acp] => [Lipoyl-carrier protein E2]-N6-octanoyl-L-lysine. Octanoyl-[acp] + Lipoyl-carrier protein E2 <=> [Lipoyl-carrier protein E2]-N6-octanoyl-L-lysine + Acyl-carrier protein (R12427, EC 2.3.1.181). Catalysed by lipoyl(octanoyl) transferase: Mlg_0179.
2. [Lipoyl-carrier protein E2]-N6-octanoyl-L-lysine => Enzyme N6-(dihydrolipoyl)lysine. [Lipoyl-carrier protein E2]-N6-octanoyl-L-lysine + [Fe-S] cluster scaffold protein carrying a [4Fe-4S]2+ cluster + 2 S-Adenosyl-L-methionine + 2 Reduced [2Fe-2S] ferredoxin + 8 H+ <=> Enzyme N6-(dihydrolipoyl)lysine + [Fe-S] cluster scaffold protein + 2 Hydrogen sulfide + 4 Fe2+ + 2 L-Methionine + 2 5'-Deoxyadenosine + 2 Oxidized [2Fe-2S] ferredoxin (R12423, EC 2.8.1.8). Catalysed by lipoyl synthase: Mlg_1586.
3. From the substrate of step 1: Octanoyl-[acp] => [Glycine cleavage system H]-N6-octanoyl-L-lysine. Octanoyl-[acp] + Glycine cleavage system H <=> [Glycine cleavage system H]-N6-octanoyl-L-lysine + Acyl-carrier protein (R12428, EC 2.3.1.181). Catalysed by lipoyl(octanoyl) transferase: Mlg_0179.
4. [Glycine cleavage system H]-N6-octanoyl-L-lysine => Dihydrolipoylprotein. [Glycine cleavage system H]-N6-octanoyl-L-lysine + [Fe-S] cluster scaffold protein carrying a [4Fe-4S]2+ cluster + 2 S-Adenosyl-L-methionine + 2 Reduced [2Fe-2S] ferredoxin + 8 H+ <=> Dihydrolipoylprotein + [Fe-S] cluster scaffold protein + 2 Hydrogen sulfide + 4 Fe2+ + 2 L-Methionine + 2 5'-Deoxyadenosine + 2 Oxidized [2Fe-2S] ferredoxin (R12424, EC 2.8.1.8). Catalysed by lipoyl synthase: Mlg_1586.

Glycine cleavage system (module M00621, complete in this genome):
1. Glycine + Lipoylprotein <=> [Protein]-S8-aminomethyldihydrolipoyllysine + CO2 (R03425, EC 1.4.4.2). Catalysed by glycine cleavage system P protein (glycine dehydrogenase) subunit 1: Mlg_2578; glycine cleavage system P protein (glycine dehydrogenase) subunit 2: Mlg_2580.
2. [Protein]-S8-aminomethyldihydrolipoyllysine + Tetrahydrofolate <=> Dihydrolipoylprotein + 5,10-Methylenetetrahydrofolate + Ammonia (R04125, EC 2.1.2.10). Catalysed by glycine cleavage system T protein (aminomethyltransferase): Mlg_2576.
3. Dihydrolipoylprotein <=> Lipoylprotein. Dihydrolipoylprotein + NAD+ <=> Lipoylprotein + NADH + H+ (R03815, EC 1.8.1.4). Catalysed by dihydrolipoyl dehydrogenase: Mlg_0271, Mlg_2607, Mlg_1181.
4. From the substrate of step 2: Glycine + Tetrahydrofolate => Ammonia + 5,10-Methylenetetrahydrofolate. Glycine + Tetrahydrofolate + NAD+ <=> 5,10-Methylenetetrahydrofolate + Ammonia + CO2 + NADH + H+ (R01221, EC 1.4.1.27). Catalysed by glycine cleavage system P protein (glycine dehydrogenase) subunit 1: Mlg_2578; glycine cleavage system P protein (glycine dehydrogenase) subunit 2: Mlg_2580; dihydrolipoyl dehydrogenase: Mlg_0271, Mlg_2607, Mlg_1181; glycine cleavage system T protein (aminomethyltransferase): Mlg_2576; glycine cleavage system H protein: Mlg_2577.

Further reactions:
2-Oxoglutarate + Thiamin diphosphate => 3-Carboxy-1-hydroxypropyl-ThPP. 2-Oxoglutarate + Thiamin diphosphate <=> 3-Carboxy-1-hydroxypropyl-ThPP + CO2 (R00621, EC 1.2.4.2). Catalysed by 2-oxoglutarate dehydrogenase E1 component: Mlg_2609.
3-Carboxy-1-hydroxypropyl-ThPP + Enzyme N6-(lipoyl)lysine <=> [Dihydrolipoyllysine-residue succinyltransferase] S-succinyldihydrolipoyllysine + Thiamin diphosphate (R03316, EC 1.2.4.2). Catalysed by 2-oxoglutarate dehydrogenase E1 component: Mlg_2609.
Links Thiamin diphosphate + 3-Methyl-2-oxobutanoic acid and 2-Methyl-1-hydroxypropyl-ThPP. 3-Methyl-2-oxobutanoic acid + Thiamin diphosphate <=> 2-Methyl-1-hydroxypropyl-ThPP + CO2 (R07599, EC 1.2.4.4). Catalysed by 2-oxoisovalerate dehydrogenase E1 component: Mlg_2596.
Links 2-Methyl-1-hydroxypropyl-ThPP + Enzyme N6-(lipoyl)lysine and Thiamin diphosphate + [Dihydrolipoyllysine-residue (2-methylpropanoyl)transferase] S-(2-methylpropanoyl)dihydrolipoyllysine. 2-Methyl-1-hydroxypropyl-ThPP + Enzyme N6-(lipoyl)lysine <=> [Dihydrolipoyllysine-residue (2-methylpropanoyl)transferase] S-(2-methylpropanoyl)dihydrolipoyllysine + Thiamin diphosphate (R07600, EC 1.2.4.4). Catalysed by 2-oxoisovalerate dehydrogenase E1 component: Mlg_2596.
Links Thiamin diphosphate + 4-Methyl-2-oxopentanoate and 3-Methyl-1-hydroxybutyl-ThPP. 4-Methyl-2-oxopentanoate + Thiamin diphosphate <=> 3-Methyl-1-hydroxybutyl-ThPP + CO2 (R07601, EC 1.2.4.4). Catalysed by 2-oxoisovalerate dehydrogenase E1 component: Mlg_2596.
Links 3-Methyl-1-hydroxybutyl-ThPP + Enzyme N6-(lipoyl)lysine and Thiamin diphosphate + [Dihydrolipoyllysine-residue (2-methylpropanoyl)transferase] S-(3-methylbutanoyl)dihydrolipoyllysine. 3-Methyl-1-hydroxybutyl-ThPP + Enzyme N6-(lipoyl)lysine <=> [Dihydrolipoyllysine-residue (2-methylpropanoyl)transferase] S-(3-methylbutanoyl)dihydrolipoyllysine + Thiamin diphosphate (R07602, EC 1.2.4.4). Catalysed by 2-oxoisovalerate dehydrogenase E1 component: Mlg_2596.
Links Thiamin diphosphate + (S)-3-Methyl-2-oxopentanoic acid and 2-Methyl-1-hydroxybutyl-ThPP. (S)-3-Methyl-2-oxopentanoic acid + Thiamin diphosphate <=> 2-Methyl-1-hydroxybutyl-ThPP + CO2 (R07603, EC 1.2.4.4). Catalysed by 2-oxoisovalerate dehydrogenase E1 component: Mlg_2596.
Links 2-Methyl-1-hydroxybutyl-ThPP + Enzyme N6-(lipoyl)lysine and Thiamin diphosphate + [Dihydrolipoyllysine-residue (2-methylpropanoyl)transferase] S-(2-methylbutanoyl)dihydrolipoyllysine. 2-Methyl-1-hydroxybutyl-ThPP + Enzyme N6-(lipoyl)lysine <=> [Dihydrolipoyllysine-residue (2-methylpropanoyl)transferase] S-(2-methylbutanoyl)dihydrolipoyllysine + Thiamin diphosphate (R07604, EC 1.2.4.4). Catalysed by 2-oxoisovalerate dehydrogenase E1 component: Mlg_2596.
[Dihydrolipoyllysine-residue succinyltransferase] S-glutaryldihydrolipoyllysine => Enzyme N6-(dihydrolipoyl)lysine + Glutaryl-CoA. Glutaryl-CoA + Enzyme N6-(dihydrolipoyl)lysine <=> CoA + [Dihydrolipoyllysine-residue succinyltransferase] S-glutaryldihydrolipoyllysine (R02571, EC 2.3.1.61). Catalysed by 2-oxoglutarate dehydrogenase E2 component (dihydrolipoamide succinyltransferase): Mlg_2608.
[Dihydrolipoyllysine-residue succinyltransferase] S-succinyldihydrolipoyllysine => Succinyl-CoA + Enzyme N6-(dihydrolipoyl)lysine. Succinyl-CoA + Enzyme N6-(dihydrolipoyl)lysine <=> CoA + [Dihydrolipoyllysine-residue succinyltransferase] S-succinyldihydrolipoyllysine (R02570, EC 2.3.1.61). Catalysed by 2-oxoglutarate dehydrogenase E2 component (dihydrolipoamide succinyltransferase): Mlg_2608.

Modules complete in this genome:
Glycine cleavage system (M00621)
Pyruvate oxidation, pyruvate => acetyl-CoA (M00307)
Lipoic acid biosynthesis, plants and bacteria, octanoyl-ACP => dihydrolipoyl-E2/H (M00881)
